A KEGG organism pathway
Organism: Croceiramulus getboli (Prokaryotes > Bacteria > Bacteroidota > Croceiramulus)
Projected from a reference pathway through KEGG orthologs, so not all of it need apply to this organism.
Only part of this genome's gene assignments is listed here.

[Genes]
* groL (P8624_02090): chaperonin GroEL [K04077; EC 5.6.1.7]

The pathway described above: Integrated stress response (ISR) signaling pathway - Croceiramulus getboli
KEGG pathway cget04156
Class: Cellular Processes > Cell growth and death
